ATYKT62
Organism: Arabidopsis thaliana

Ligands in cell-cell communication lists:
SYP61 (Syntaxin-61): listed by PlantPhoneDB; from STRING